MapMan bin: Amino acid metabolism > biosynthesis > glutamate family > glutamate-derived amino acids > ornithine > N-acetylglutamate synthase
Species: Brassica oleracea
Database: MapMan bin assignment (PLAZA 5.0)
Identifier: 4.1.1.1.1.1
Parent bin: Amino acid metabolism > biosynthesis > glutamate family > glutamate-derived amino acids > ornithine

Genes assigned to this bin (2):
- BolC7t46670H
- BolC1t00147H
